Phosphatidylethanolamine biosynthesis in Rhodoferax saidenbachensis

Class: Phospholipid metabolism. Proteins placed by automatic annotation (unreviewed entries).

Sub-pathway: phosphatidylethanolamine from CDP-diacylglycerol
Step 2 of 2: phosphatidylserine decarboxylase (EC 4.1.1.65). Genes: psd (RS694_02030, A0A1P8K6B2)
  a 1,2-diacyl-sn-glycero-3-phospho-L-serine + H(+) = a 1,2-diacyl-sn-glycero-3-phosphoethanolamine + CO2 [RHEA:20828]
